Organism: Brassica rapa
Source: MapMan bin assignment (PLAZA 5.0)

Subunit alpha (1):
BraSC77t46655Z

Subunit beta (6):
BraA02t04964Z, BraA02t04965Z, BraA03t09748Z, BraA03t09749Z, BraA10t44856Z, BraA10t44857Z

Subunit gamma (3):
BraA03t11101Z, BraA04t18045Z, BraA05t20195Z

Subunit delta/OSCP (3):
BraA03t09936Z BraA10t44544Z BraA02t05167Z

Subunit delta_ (3):
BraA02t08083Z, BraA06t27404Z, BraA09t37879Z

Subunit epsilon (4):
BraA03t13364Z BraA08t32299Z BraA05t20851Z BraA01t03480Z

MapMan bin: Cellular respiration > oxidative phosphorylation > ATP synthase complex > peripheral MF1 subcomplex
Identifier: 2.4.6.2
Parent bin: Cellular respiration > oxidative phosphorylation > ATP synthase complex
Child terms with annotated genes: Cellular respiration > oxidative phosphorylation > ATP synthase complex > peripheral MF1 subcomplex > subunit alpha (1); Cellular respiration > oxidative phosphorylation > ATP synthase complex > peripheral MF1 subcomplex > subunit beta (6); Cellular respiration > oxidative phosphorylation > ATP synthase complex > peripheral MF1 subcomplex > subunit gamma (3); Cellular respiration > oxidative phosphorylation > ATP synthase complex > peripheral MF1 subcomplex > subunit delta/OSCP (3); Cellular respiration > oxidative phosphorylation > ATP synthase complex > peripheral MF1 subcomplex > subunit delta_ (3); Cellular respiration > oxidative phosphorylation > ATP synthase complex > peripheral MF1 subcomplex > subunit epsilon (4)
